Pathway: Starch and sucrose metabolism - Pseudoalteromonas translucida KMM 520
KEGG pathway ptn00500
Organism: Pseudoalteromonas translucida KMM 520 (Prokaryotes > Bacteria > other Gammaproteobacteria > Pseudoalteromonas)
The steps and any description are KEGG's general ones. This genome's genes are matched to them by orthology.
Class: Metabolism > Carbohydrate metabolism

Reactions:
* D-Glucose 1-phosphate => UDP-glucose. UTP + D-Glucose 1-phosphate <=> Diphosphate + UDP-glucose (R00289, EC 2.7.7.9). Catalysed by UTP--glucose-1-phosphate uridylyltransferase: galU (PTRA_a0449), galU (PTRA_a0849).
* D-Glucose 1-phosphate <=> D-Glucose 6-phosphate (R08639, EC 5.4.2.2). Catalysed by phosphoglucomutase: pgm (PTRA_a2029).
* D-Glucose => D-Glucose 6-phosphate. ATP + D-Glucose <=> ADP + D-Glucose 6-phosphate (R00299, EC 2.7.1.2). Catalysed by glucokinase: glk (PTRA_a1719).
* alpha,alpha-Trehalose => D-Glucose. alpha,alpha-Trehalose + H2O <=> 2 D-Glucose (R00010, EC 3.2.1.28). Catalysed by alpha,alpha-trehalase: treA (PTRA_b0272).
* D-Glucose 6-phosphate <=> D-Fructose 6-phosphate (R00771, EC 5.3.1.9). Catalysed by glucose-6-phosphate isomerase: pgi (PTRA_a1331).
* alpha,alpha-Trehalose => alpha,alpha'-Trehalose 6-phosphate. alpha,alpha-Trehalose + Protein N(pi)-phospho-L-histidine <=> alpha,alpha'-Trehalose 6-phosphate + Protein histidine (R02780, EC 2.7.1.201). Catalysed by sugar PTS system EIIA component: bglF (PTRA_a1683).
* Starch <=> Dextrin + Maltose (R02112, EC 3.2.1.1). Catalysed by alpha-amylase: malZ (PTRA_a1713).
* Maltose => D-Glucose. Maltose + H2O <=> 2 D-Glucose (R00028, EC 3.2.1.20). Catalysed by alpha-glucosidase: malZ (PTRA_a1704), malZ (PTRA_a3395).
* Maltose => Maltose 6'-phosphate. Protein N(pi)-phospho-L-histidine + Maltose <=> Protein histidine + Maltose 6'-phosphate (R04111, EC 2.7.1.208). Catalysed by sugar PTS system EIIA component: bglF.
* Maltodextrin => Maltose. Maltodextrin + H2O <=> Maltose (R11262, EC 3.2.1.1). Catalysed by alpha-amylase: malZ.
* Sucrose => D-Glucose + D-Fructose. Sucrose + H2O <=> D-Fructose + D-Glucose (R00801, EC 3.2.1.20). Catalysed by alpha-glucosidase: malZ.
* D-Fructose => D-Fructose 6-phosphate. ATP + D-Fructose <=> ADP + D-Fructose 6-phosphate (R00760, EC 2.7.1.4). Catalysed by fructokinase: scrK (PTRA_b0281).
* UDP-glucose => Cellulose. UDP-glucose + Cellulose <=> UDP + Cellulose (R02889, EC 2.4.1.12). Catalysed by cellulose synthase (UDP-forming): bcsA (PTRA_a2617).

Compounds on the reference map, across all species:
UDP-glucose; D-Glucose; D-Fructose 6-phosphate; Sucrose; D-Glucose 6-phosphate; D-Fructose; D-Glucose 1-phosphate; Cellobiose; Maltose; Isomaltose; Starch; Dextran; GDP-glucose; ADP-glucose; CDP-glucose; beta-D-Glucose 1-phosphate; alpha,alpha'-Trehalose 6-phosphate; Amylose; Dextrin; Cellulose; beta-D-Glucoside; 1,3-beta-D-Glucan; Cyclomaltodextrin; alpha,alpha-Trehalose; alpha-D-Glucose 1,6-bisphosphate; Levanbiose; Cellodextrin; Maltodextrin; Sucrose 6'-phosphate; Maltose 6'-phosphate; (2,1-beta-D-Fructosyl)n; 6-Phospho-beta-D-glucosyl-(1,4)-D-glucose; 3-Ketosucrose; Levan; 1-alpha-D-[(1->4)-alpha-D-Glucosyl](n-1)-alpha-D-glucopyranoside; Sucrose 6-phosphate; alpha-Maltose 1-phosphate

Related pathways:
* Glycolysis / Gluconeogenesis; Amino sugar and nucleotide sugar metabolism
